Organism: Eragrostis curvula
Source: MapMan bin assignment (PLAZA 5.0)

Synthase (3):
EJB05_03157 EJB05_03169 EJB05_36799

Phosphatase (20):
EJB05_02739, EJB05_02743, EJB05_02749, EJB05_02785, EJB05_06323, EJB05_06354, EJB05_11124, EJB05_11130, EJB05_12580, EJB05_20073, EJB05_20084, EJB05_20473, EJB05_20490, EJB05_23448, EJB05_23462, EJB05_42806, EJB05_45629, EJB05_49309, EJB05_53505, EJB05_54807

Trehalase (3):
EJB05_46964, EJB05_23684, EJB05_57087

MapMan bin: Carbohydrate metabolism > trehalose metabolism
Identifier: 3.3
Parent bin: Carbohydrate metabolism
Child terms with annotated genes: Carbohydrate metabolism > trehalose metabolism > trehalose-6-phosphate synthase (3); Carbohydrate metabolism > trehalose metabolism > trehalose-6-phosphate phosphatase (20); Carbohydrate metabolism > trehalose metabolism > trehalase (3)
